DNA replication in Thiothrix nivea DSM 5205

Class: Genetic information processing. Proteins placed by automatic annotation (unreviewed entries).

Member: ribonucleoside-diphosphate reductase (EC 1.17.4.1). Genes: Thini_2772 (A0A656HJ98)
  a 2'-deoxyribonucleoside 5'-diphosphate + [thioredoxin]-disulfide + H2O = a ribonucleoside 5'-diphosphate + [thioredoxin]-dithiol [RHEA:23252]
Other members. Genes: Thini_2771 (A0A656HEG5)
